# Cell cycle organisation > organelle division > plastid division > FtsZ ring placement

Organism: Cenchrus purpureus
Source: MapMan bin assignment (PLAZA 5.0)

Cell cycle organisation > organelle division > plastid division > FtsZ ring placement > assembly factor (MinD) (3):
GWHGAORA017710, GWHGAORA053970, GWHGAORA053959

Cell cycle organisation > organelle division > plastid division > FtsZ ring placement > MinD-interacting factor (MCD1) (2):
GWHGAORA021691, GWHGAORA062812

Cell cycle organisation > organelle division > plastid division > FtsZ ring placement > assembly factor (MinE) (2):
GWHGAORA013697, GWHGAORA035281

Cell cycle organisation > organelle division > plastid division > FtsZ ring placement > assembly factor (ARC3) (2):
GWHGAORA007287, GWHGAORA048548

Cell cycle organisation > organelle division > plastid division > FtsZ ring placement > assembly regulator (ARC6) (2):
- GWHGAORA058101
- GWHGAORA015062

Cell cycle organisation > organelle division > plastid division > FtsZ ring placement > assembly regulator (PARC6) (2):
GWHGAORA020690 GWHGAORA063608

Identifier: 13.6.1.2
Parent bin: Cell cycle organisation > organelle division > plastid division
Child terms with annotated genes: Cell cycle organisation > organelle division > plastid division > FtsZ ring placement > assembly factor (MinD) (3); Cell cycle organisation > organelle division > plastid division > FtsZ ring placement > MinD-interacting factor (MCD1) (2); Cell cycle organisation > organelle division > plastid division > FtsZ ring placement > assembly factor (MinE) (2); Cell cycle organisation > organelle division > plastid division > FtsZ ring placement > assembly factor (ARC3) (2); Cell cycle organisation > organelle division > plastid division > FtsZ ring placement > assembly regulator (ARC6) (2); Cell cycle organisation > organelle division > plastid division > FtsZ ring placement > assembly regulator (PARC6) (2)
